Photosynthesis > photophosphorylation > linear electron flow
Citrus clementina, MapMan bin assignment (PLAZA 5.0)

Identifier: 1.1.5
Parent bin: Photosynthesis > photophosphorylation
Child terms with annotated genes: Photosynthesis > photophosphorylation > linear electron flow > ferredoxin electron carrier activities (7); Photosynthesis > photophosphorylation > linear electron flow > ferredoxin-NADP reductase (FNR) activity (5)

Photosynthesis > photophosphorylation > linear electron flow > ferredoxin electron carrier activities (7):
LOC18034913 LOC18050406 LOC18041845 LOC18033147 Ciclev10003356m.g LOC18044482 LOC18051312

Photosynthesis > photophosphorylation > linear electron flow > ferredoxin-NADP reductase (FNR) activity (5):
LOC18032739, LOC18033756, LOC18037401, LOC18049823, LOC18051968
